Iron-sulfur cluster biosynthesis in Thermanaerosceptrum fracticalcis

Class: Cofactor biosynthesis. Proteins placed by automatic annotation (unreviewed entries).

Member: cysteine desulfurase (EC 2.8.1.7). Genes: nifS (BR63_02665, A0A7G6DZQ3)
  (sulfur carrier)-H + L-cysteine = (sulfur carrier)-SH + L-alanine [RHEA:43892]
